Other glycan degradation - Shewanella algae
KEGG pathway salg00511
Organism: Shewanella algae (Prokaryotes > Bacteria > other Gammaproteobacteria > Shewanella)
Projected from a reference pathway through KEGG orthologs, so not all of it need apply to this organism.
Only part of this genome's gene assignments is listed here.
Class: Metabolism > Glycan biosynthesis and metabolism

[Genes]
  BS332_13480: beta-N-acetylhexosaminidase [K12373; EC 3.2.1.52]
